Protein modification > phosphorylation > TKL protein kinase superfamily > LRR-VI protein kinase families > protein kinase (LRR-VI-1)
Cardamine hirsuta, MapMan bin assignment (PLAZA 5.0)

Identifier: 18.4.1.6.1
Parent bin: Protein modification > phosphorylation > TKL protein kinase superfamily > LRR-VI protein kinase families

Genes assigned to this bin (5):
- CARHR014830
- CARHR199130
- CARHR077830
- CARHR145220
- CARHR277240
